A KEGG organism pathway
Organism: Styela clava (leathery sea squirt) (Eukaryotes > Animals > other Chordates > Tunicates)
Genes are placed on KEGG's reference pathway by orthology. The organism may not use every step.

Genes:
* 120332890: ubiquitin-NEDD8-like protein RUB2 [K08770]
* 120344005: polyubiquitin [K08770]
* 120344018: ubiquitin-NEDD8-like protein RUB1 [K08770]
* 120344753: polyubiquitin-like [K08770]
* 120348001: polyubiquitin-like [K08770]
* 120326981: ubiquitin-60S ribosomal protein L40 [K02927]
* 120332476: ubiquitin-40S ribosomal protein S27a [K02977]
* 120325421: ubiquitin-like modifier-activating enzyme 1 [K03178; EC 6.2.1.45]
* 120332283: SUMO-activating enzyme subunit 1-like [K10684; EC 6.2.1.45]
* 120347673: LOW QUALITY PROTEIN: SUMO-activating enzyme subunit 2-like [K10685; EC 6.2.1.45]
* 120346172: NEDD8-activating enzyme E1 catalytic subunit-like isoform X1 [K10686; EC 6.2.1.64]
* 120344399: ubiquitin-like modifier-activating enzyme 6 [K10699; EC 6.2.1.45]
* 120337107: ubiquitin-conjugating enzyme E2 A-like [K10573; EC 2.3.2.23]
* 120337108: ubiquitin-conjugating enzyme E2 A [K10573; EC 2.3.2.23]
* 120329917: probable ubiquitin-conjugating enzyme E2 C [K06688; EC 2.3.2.23]
* 120341757: ubiquitin-conjugating enzyme E2 D2-like [K06689; EC 2.3.2.23]
* 120342045: ubiquitin-conjugating enzyme E2 D4-like [K06689; EC 2.3.2.23]
* 120342143: ubiquitin-conjugating enzyme E2 D2-like [K06689; EC 2.3.2.23]
* 120347105: ubiquitin-conjugating enzyme E2 D2-like [K06689; EC 2.3.2.23]
* 120347106: ubiquitin-conjugating enzyme E2-17 kDa-like [K06689; EC 2.3.2.23]
* 120347107: ubiquitin-conjugating enzyme E2-17 kDa [K06689; EC 2.3.2.23]
* 120348286: ubiquitin-conjugating enzyme E2 E1-like [K20217; EC 2.3.2.23]
* 120345190: NEDD8-conjugating enzyme UBE2F-like [K10687; EC 2.3.2.34]
* 120330195: ubiquitin-conjugating enzyme E2 G2-like [K04555; EC 2.3.2.23]
* 120340165: ubiquitin-conjugating enzyme E2 H-like [K10576; EC 2.3.2.23]
* 120338221: SUMO-conjugating enzyme UBC9-B-like [K10577]
* 120330849: ubiquitin-conjugating enzyme E2 J1-like [K10578; EC 2.3.2.23]
* 120329413: ubiquitin-conjugating enzyme E2 J2-like [K04554; EC 2.3.2.23]
* 120333454: ubiquitin-conjugating enzyme E2 K-like [K04649; EC 2.3.2.23]
* 120326414: ubiquitin-conjugating enzyme E2-18 kDa-like [K04552; EC 2.3.2.23]
* 120330277: NEDD8-conjugating enzyme Ubc12-like [K10579; EC 2.3.2.34]
* 120339423: ubiquitin-conjugating enzyme E2 N-like [K10580; EC 2.3.2.23]
* 120328209: (E3-independent) E2 ubiquitin-conjugating enzyme UBE2O-like isoform X1 [K10581; EC 2.3.2.24]
* 120331557: ubiquitin-conjugating enzyme E2 Q2-like [K10582; EC 2.3.2.23]
* 120329386: ubiquitin-conjugating enzyme E2 R2-like [K02207; EC 2.3.2.23]
* 120338265: ubiquitin-conjugating enzyme E2 R2-like [K02207; EC 2.3.2.23]
* 120332418: ubiquitin-conjugating enzyme E2 S-like [K10583; EC 2.3.2.23]
* 120348081: ubiquitin-conjugating enzyme E2 U-like [K10584; EC 2.3.2.23]
* 120338700: ubiquitin-conjugating enzyme E2 W-like [K10688; EC 2.3.2.23, 2.3.2.25]
* 120331223: ubiquitin-conjugating enzyme E2 Z-like [K10585; EC 2.3.2.23]
* 120331516: baculoviral IAP repeat-containing protein 6-like [K10586; EC 2.3.2.23]
* 120337856: baculoviral IAP repeat-containing protein 6-like [K10586; EC 2.3.2.23]
* 120341671: baculoviral IAP repeat-containing protein 6-like [K10586; EC 2.3.2.23]
* 120340603: ubiquitin-protein ligase E3A-like [K10587; EC 2.3.2.26]
* 120332827: ubiquitin-protein ligase E3B-like [K10588; EC 2.3.2.26]
* 120334902: ubiquitin-protein ligase E3C-like [K10589; EC 2.3.2.26]
* 120334182: E3 ubiquitin-protein ligase SMURF2-like isoform X1 [K04678; EC 2.3.2.26]
* 120334286: E3 ubiquitin-protein ligase SMURF2-like isoform X1 [K04678; EC 2.3.2.26]
* 120332141: LOW QUALITY PROTEIN: NEDD4-like E3 ubiquitin-protein ligase WWP1 [K05633; EC 2.3.2.26]
* 120338515: E3 ubiquitin-protein ligase TRIP12-like [K10590; EC 2.3.2.26]
* 120345808: E3 ubiquitin-protein ligase NEDD4-like isoform X1 [K10591; EC 2.3.2.26]
* 120346107: E3 ubiquitin-protein ligase HUWE1-like isoform X1 [K10592; EC 2.3.2.26]
* 120340423: E3 ubiquitin-protein ligase UBR5-like isoform X1 [K10593; EC 2.3.2.26]
* 120329304: probable E3 ubiquitin-protein ligase HERC1 [K10594; EC 2.3.2.26]
* 120333382: E3 ubiquitin-protein ligase HERC2-like isoform X1 [K10595; EC 2.3.2.26]
* 120341707: ubiquitin conjugation factor E4 A-like [K10596; EC 2.3.2.27]
* 120328255: ubiquitin conjugation factor E4 B-like isoform X1 [K10597; EC 2.3.2.27]
* 120334640: E3 ubiquitin-protein ligase CHIP-like [K09561; EC 2.3.2.27]
* 120344632: E3 ubiquitin-protein ligase CHIP-like [K09561; EC 2.3.2.27]
* 120343182: RING-type E3 ubiquitin-protein ligase PPIL2-like [K10598; EC 5.2.1.8]
* 120343042: pre-mRNA-processing factor 19-like [K10599; EC 2.3.2.27]
* 120335645: RING finger protein 37-like isoform X1 [K10600; EC 2.3.2.27]
* 120337301: E3 ubiquitin-protein ligase Mdm2-like isoform X1 [K06643; EC 2.3.2.27]
* 120326326: E3 ubiquitin-protein ligase CBL-B-B-like isoform X1 [K22517; EC 2.3.2.27]
* 120341368: E3 ubiquitin-protein ligase parkin-like [K04556; EC 2.3.2.31]
* 120340576: E3 ubiquitin-protein ligase SIAH1A-like [K04506; EC 2.3.2.27]
* 120333900: TNF receptor-associated factor 6-like [K03175; EC 2.3.2.27]
* 120341881: mitogen-activated protein kinase kinase kinase 1-like [K04416; EC 2.7.11.25]
* 120328243: E3 ubiquitin-protein ligase COP1-like [K10143; EC 2.3.2.27]
* 120334453: RING finger and CHY zinc finger domain-containing protein 1-like [K10144; EC 2.3.2.27]
* 120346359: RING finger and CHY zinc finger domain-containing protein 1-like [K10144; EC 2.3.2.27]
* 120325731: baculoviral IAP repeat-containing protein 3-like [K16060]
* 120332039: uncharacterized protein LOC120332039 [K16060]
* 120333770: inhibitor of apoptosis protein-like [K16060]
* 120334400: uncharacterized protein LOC120334400 isoform X1 [K16060]
* 120334402: baculoviral IAP repeat-containing protein 3-like [K16060]
* 120334486: baculoviral IAP repeat-containing protein 3-like [K16060]
* 120336847: uncharacterized protein LOC120336847 isoform X1 [K16060]
* 120339472: E3 ubiquitin-protein ligase XIAP-like [K16060]
* 120347079: uncharacterized protein LOC120347079 isoform X1 [K16060]
* 120347467: E3 ubiquitin-protein ligase XIAP-like [K16060]
* 120347965: baculoviral IAP repeat-containing protein 7-like [K16060]
* 120348003: baculoviral IAP repeat-containing protein 3-like [K16060]
* 120340420: putative inhibitor of apoptosis isoform X1 [K04725; EC 2.3.2.27]
* 120340432: putative inhibitor of apoptosis [K04725; EC 2.3.2.27]
* 120348578: baculoviral IAP repeat-containing protein 7-B-like [K04725; EC 2.3.2.27]
* 120325406: death-associated inhibitor of apoptosis 1-like [K16061]
* 120346931: baculoviral IAP repeat-containing protein 8-like [K16061]
* 120330351: E3 SUMO-protein ligase PIAS2-like isoform X1 [K04706; EC 2.3.2.-]
* 120339605: E3 ubiquitin-protein ligase synoviolin B-like [K10601; EC 2.3.2.27]
* 120339741: E3 ubiquitin-protein ligase synoviolin B-like [K10601; EC 2.3.2.27]
* 120335248: E3 ubiquitin-protein ligase FANCL-like isoform X1 [K10606; EC 2.3.2.27]
* 120336270: E3 ubiquitin-protein ligase FANCL-like [K10606; EC 2.3.2.27]
* 120333595: LOW QUALITY PROTEIN: serine-rich adhesin for platelets-like [K10608; EC 2.3.2.27]
* 120342351: RING-box protein 1 [K03868; EC 2.3.2.32]
* 120342615: LOW QUALITY PROTEIN: cullin-1-like [K03347]
* 120347360: S-phase kinase-associated protein 1 [K03094]
* 120338929: beta-TrCP-like [K03362]
* 120348039: S-phase kinase-associated protein 2-like [K03875]
* 120326227: F-box/WD repeat-containing protein 7-like [K10260]
* 120332685: probable E3 ubiquitin ligase complex SCF subunit sconB [K10260]
* 120340984: F-box/WD repeat-containing protein 7-like isoform X1 [K10260]
* 120341963: F-box only protein 4-like [K10291]
* 120341192: cullin-2-like [K03870]
* 120327106: elongin-C [K03872]
* 120340382: elongin-C-like [K03872]
* 120346724: elongin-B-like [K03873]
* 120327890: cullin-3-A-like isoform X1 [K03869]
* 120343570: kelch-like ECH-associated protein 1 [K10456]
* 120329031: kelch-like protein 13 [K10447]
* 120330753: LOW QUALITY PROTEIN: kelch-like protein 9 [K10447]
* 120338245: kelch-like protein 13 [K10447]
* 120338800: kelch-like protein 9 [K10447]
* 120339077: kelch-like protein 9 [K10447]
* 120339078: kelch-like protein 9 [K10447]
* 120347156: kelch-like protein 13 [K10447]
* 120348205: rho-related BTB domain-containing protein 2-like [K07868]
* 120334197: cullin-4B-like [K10609]
* 120347159: DNA damage-binding protein 1-like [K10610]
* 120347388: DNA excision repair protein ERCC-8-like [K10570]
* 120332081: DET1 homolog [K10571]
* 120344206: cullin-5-like [K10612]
* 120345584: anaphase-promoting complex subunit 11-like [K03358]
* 120334179: anaphase-promoting complex subunit 2-like [K03349]
* 120344334: anaphase-promoting complex subunit 2-like [K03349]
* 120336313: cell division cycle protein 20 homolog [K03363]
* 120337265: fizzy-related protein homolog [K03364]
* 120338019: anaphase-promoting complex subunit 1-like [K03348]
* 120347421: cell division cycle protein 27 homolog [K03350]
* 120348026: anaphase-promoting complex subunit 4-like [K03351]
* 120333218: anaphase-promoting complex subunit 5-like [K03352]
* 120335487: LOW QUALITY PROTEIN: cell division cycle protein 16 homolog [K03353]
* 120345516: anaphase-promoting complex subunit 7-like [K03354]
* 120326046: cell division cycle protein 23 homolog [K03355]
* 120328577: anaphase-promoting complex subunit 10-like [K03357]
* 120344498: anaphase-promoting complex subunit CDC26-like [K03359]
* 120326803: anaphase-promoting complex subunit 13-like [K12456]
* 120340565: anaphase-promoting complex subunit 15-like [K25228]

Name of this pathway: Ubiquitin mediated proteolysis - Styela clava (leathery sea squirt)
KEGG pathway sclv04120
Class: Genetic Information Processing > Folding, sorting and degradation
